MapMan bin: Photosynthesis > photorespiration
Species: Magnolia biondii
Database: MapMan bin assignment (PLAZA 5.0)
Identifier: 1.3
Parent bin: Photosynthesis
Child terms with annotated genes: Photosynthesis > photorespiration > phosphoglycolate phosphatase (2); Photosynthesis > photorespiration > glycolate oxidase (1); Photosynthesis > photorespiration > aminotransferase activities (2); Photosynthesis > photorespiration > glycine decarboxylase complex (7); Photosynthesis > photorespiration > serine hydroxymethyltransferase (SHM) (6); Photosynthesis > photorespiration > hydroxypyruvate reductase activities (5); Photosynthesis > photorespiration > glycerate kinase (2); Photosynthesis > photorespiration > glycerate:glycolate transporter (1)

Photosynthesis > photorespiration > phosphoglycolate phosphatase (2):
- MBI15_g05555_MAGBIO
- MBI08_g33251_MAGBIO

Photosynthesis > photorespiration > glycolate oxidase (1):
- MBI18_g24475_MAGBIO

Photosynthesis > photorespiration > aminotransferase activities (2):
- MBI10_g00739_MAGBIO
- MBI13_g29527_MAGBIO

Photosynthesis > photorespiration > glycine decarboxylase complex (7):
- MBI18_g36462_MAGBIO
- MBI02_g15378_MAGBIO
- MBI18_g11482_MAGBIO
- MBI19_g32705_MAGBIO
- MBI04_g34129_MAGBIO
- MBI01_g09957_MAGBIO
- MBI04_g22958_MAGBIO

Photosynthesis > photorespiration > serine hydroxymethyltransferase (SHM) (6):
MBI11_g07403_MAGBIO, MBI07_g08883_MAGBIO, MBI04_g06215_MAGBIO, MBI16_g10447_MAGBIO, MBI17_g01766_MAGBIO, MBI16_g46252_MAGBIO

Photosynthesis > photorespiration > hydroxypyruvate reductase activities (5):
MBI01_g07174_MAGBIO MBI01_g11035_MAGBIO MBI01_g35856_MAGBIO MBI08_g29141_MAGBIO MBI04_g19170_MAGBIO

Photosynthesis > photorespiration > glycerate kinase (2):
MBI01_g13569_MAGBIO, MBI04_g35351_MAGBIO

Photosynthesis > photorespiration > glycerate:glycolate transporter (1):
MBI04_g36023_MAGBIO
